Organism: Sodiomyces alkalinus F11. Proteins placed by automatic annotation (unreviewed entries).

Member: succinate-semialdehyde dehydrogenase (NAD(+)) (EC 1.2.1.24); succinate-semialdehyde dehydrogenase [NAD(P)(+)] (EC 1.2.1.16); succinate-semialdehyde dehydrogenase (NADP(+)) (EC 1.2.1.79). Genes: SODALDRAFT_322911 (A0A3N2PYM6)
  succinate semialdehyde + NAD(+) + H2O = succinate + NADH + 2 H(+) [RHEA:13217]
  succinate semialdehyde + NADP(+) + H2O = succinate + NADPH + 2 H(+) [RHEA:13213]

Pathway: 4-aminobutanoate degradation (amino-acid degradation) in Sodiomyces alkalinus F11.
